L-valine biosynthesis in Marinobacter fuscus

Class: Amino-acid biosynthesis. Proteins placed by automatic annotation (unreviewed entries).

Sub-pathway: L-valine from pyruvate
Step 1 of 4: acetolactate synthase (EC 2.2.1.6). Genes: C7H09_19195 (A0A2T1K3P3), C7H09_13010 (A0A2T1K701), C7H09_13015 (A0A2T1K759)
  2 pyruvate + H(+) = (2S)-2-acetolactate + CO2 [RHEA:25249]
Step 2 of 4: ketol-acid reductoisomerase (NADP(+)) (EC 1.1.1.86); ketol-acid reductoisomerase [NAD(P)(+)] (EC 1.1.1.383). Genes: ilvC (C7H09_13020, A0A2T1K6U6)
  (2R)-2,3-dihydroxy-3-methylbutanoate + NADP(+) = (2S)-2-acetolactate + NADPH + H(+) [RHEA:22068]
  (2R,3R)-2,3-dihydroxy-3-methylpentanoate + NADP(+) = (S)-2-ethyl-2-hydroxy-3-oxobutanoate + NADPH + H(+) [RHEA:13493]
Step 3 of 4: dihydroxy-acid dehydratase (EC 4.2.1.9). Genes: ilvD (C7H09_19205, A0A2T1K3J5)
  (2R)-2,3-dihydroxy-3-methylbutanoate = 3-methyl-2-oxobutanoate + H2O [RHEA:24809]
  (2R,3R)-2,3-dihydroxy-3-methylpentanoate = (S)-3-methyl-2-oxopentanoate + H2O [RHEA:27694]
Step 3 of 4: dihydroxy-acid dehydratase (EC 4.2.1.9). Genes: ilvD (C7H09_06175, A0A2T1KKH6)
  (2R,3R)-2,3-dihydroxy-3-methylpentanoate = (S)-3-methyl-2-oxopentanoate + H2O [RHEA:27694]
  (2R)-2,3-dihydroxy-3-methylbutanoate = 3-methyl-2-oxobutanoate + H2O [RHEA:24809]
Step 4 of 4: branched-chain-amino-acid transaminase (EC 2.6.1.42). Genes: ilvE (C7H09_14145, A0A2T1K7N2)
  L-leucine + 2-oxoglutarate = 4-methyl-2-oxopentanoate + L-glutamate [RHEA:18321]
  L-valine + 2-oxoglutarate = 3-methyl-2-oxobutanoate + L-glutamate [RHEA:24813]
  L-isoleucine + 2-oxoglutarate = (S)-3-methyl-2-oxopentanoate + L-glutamate [RHEA:24801]
